KBase model GCF_000018305.1: Glycine, serine and threonine metabolism
Organism: Caldivirga maquilingensis IC-167
16 reactions and 18 genes.
The model file names no subsystems; reactions are grouped by the subsystem or pathway that their identifiers have in BiGG, VMH, KEGG or MetaCyc, so a group may be only a fragment of its pathway.

1. dihydrolipoylprotein:NAD+ oxidoreductase, EC 1.8.1.4
   NAD + Dihydrolipolprotein <-> NADH + H+ + Lipoylprotein  (cytosol)
   Genes: CMAQ_RS01275

2. ATP:L-aspartate 4-phosphotransferase, EC 2.7.2.4
   ATP + L-Aspartate <-> ADP + 4-Phospho-L-aspartate  (cytosol)
   Genes: CMAQ_RS00045

3. L-Aspartate-4-semialdehyde:NADP+ oxidoreductase (phosphorylating), EC 1.2.1.11
   NADPH + H+ + 4-Phospho-L-aspartate -> NADP + Phosphate + L-Aspartate4-semialdehyde  (cytosol)
   Genes: asd

4. L-Homoserine:NAD+ oxidoreductase, EC 1.1.1.3
   NAD + L-Homoserine <-> NADH + H+ + L-Aspartate4-semialdehyde  (cytosol)
   Genes: CMAQ_RS03725

5. L-Homoserine:NADP+ oxidoreductase, EC 1.1.1.3
   NADP + L-Homoserine <-> NADPH + H+ + L-Aspartate4-semialdehyde  (cytosol)
   Genes: CMAQ_RS03725

6. ATP:(R)-glycerate 3-phosphotransferase, EC 2.7.1.31
   ATP + Glycerate <-> ADP + H+ + 3-Phosphoglycerate  (cytosol)
   Genes: CMAQ_RS04165

7. 3-Phospho-D-glycerate:NAD+ 2-oxidoreductase, EC 1.1.1.95
   NAD + 3-Phosphoglycerate <-> NADH + H+ + 3-Phosphonooxypyruvate  (cytosol)
   Genes: CMAQ_RS04045 and CMAQ_RS03425

8. 3-Phosphoserine:2-oxoglutarate aminotransferase, EC 2.6.1.52
   L-Glutamate + 3-Phosphonooxypyruvate -> 2-Oxoglutarate + phosphoserine  (cytosol)

9. O-phospho-L-serine phosphohydrolase, EC 3.1.3.3
   H2O + phosphoserine -> Phosphate + L-Serine  (cytosol)
   Genes: CMAQ_RS00735

10. 5,10-Methylenetetrahydrofolate:glycine hydroxymethyltransferase, EC 2.1.2.1
   H2O + Glycine + 5-10-Methylenetetrahydrofolate <-> L-Serine + Tetrahydrofolate  (cytosol)
   Genes: glyA

11. L-serine hydro-lyase [adding 1-C-(indol-3-yl)glycerol 3-phosphate; L-tryptophan and glyceraldehyde-3-phosphate-forming], EC 4.2.1.20
   L-Serine + Indoleglycerol phosphate -> H2O + L-Tryptophan + Glyceraldehyde3-phosphate  (cytosol)
   Genes: trpA and CMAQ_RS05345

12. D-Glycerate:NADP+ 2-oxidoreductase, EC 1.1.1.79, 1.1.1.81
   NADP + Glycerate <-> NADPH + H+ + Hydroxypyruvate  (cytosol)
   Genes: CMAQ_RS04315

13. D-Glycerate:NAD+ 2-oxidoreductase, EC 1.1.1.26, 1.1.1.29, 1.1.1.81
   NAD + Glycerate <-> NADH + H+ + Hydroxypyruvate  (cytosol)
   Genes: CMAQ_RS04315

14. ATP:L-homoserine O-phosphotransferase, EC 2.7.1.39
   ATP + L-Homoserine <-> ADP + H+ + O-Phospho-L-homoserine  (cytosol)
   Genes: CMAQ_RS01340

15. O-phospho-L-homoserine phosphate-lyase (adding water;L-threonine-forming), EC 4.2.3.1, 4.2.99.2
   H2O + O-Phospho-L-homoserine -> Phosphate + L-Threonine  (cytosol)
   Genes: thrC and CMAQ_RS01825 and CMAQ_RS05495

16. L-threonine ammonia-lyase (2-oxobutanoate-forming), EC 4.3.1.19
   L-Threonine -> NH3 + 2-Oxobutyrate  (cytosol)
   Genes: ilvA and CMAQ_RS00660